MapMan bin: Protein biosynthesis > translation elongation > eEF2 mRNA-translocation factor activity > regulatory eEF2 diphthamide-modification > diphthamide biosynthesis chaperone (DPH3)
Species: Zostera marina
Database: MapMan bin assignment (PLAZA 5.0)
Identifier: 17.5.2.2.3
Parent bin: Protein biosynthesis > translation elongation > eEF2 mRNA-translocation factor activity > regulatory eEF2 diphthamide-modification

Genes assigned to this bin (1):
- Zosma05g30220
